MapMan bin: Nutrient uptake > sulfur assimilation > sulfate assimilation > Fd-dependent sulfite reductase (SIR)
Species: Glycine max
Database: MapMan bin assignment (PLAZA 5.0)
Identifier: 25.2.1.4
Parent bin: Nutrient uptake > sulfur assimilation > sulfate assimilation

Genes assigned to this bin (2):
- LOC100790764 (sulfite reductase [ferredoxin], chloroplastic)
- SIR (sulfite reductase [ferredoxin], chloroplastic)
